Dimethylallyl diphosphate biosynthesis in Comamonas serinivorans

Class: Isoprenoid biosynthesis. Proteins placed by automatic annotation (unreviewed entries).

Sub-pathway: dimethylallyl diphosphate from (2E)-4-hydroxy-3-methylbutenyl diphosphate
Step 1 of 1: 4-hydroxy-3-methylbut-2-enyl diphosphate reductase (EC 1.17.7.4). Genes: ispH (CCO03_11190, A0A1Y0EP09)
  dimethylallyl diphosphate + 2 oxidized [2Fe-2S]-[ferredoxin] + H2O = (2E)-4-hydroxy-3-methylbut-2-enyl diphosphate + 2 reduced [2Fe-2S]-[ferredoxin] + 2 H(+) [RHEA:24825]
  isopentenyl diphosphate + 2 oxidized [2Fe-2S]-[ferredoxin] + H2O = (2E)-4-hydroxy-3-methylbut-2-enyl diphosphate + 2 reduced [2Fe-2S]-[ferredoxin] + 2 H(+) [RHEA:24488]
